Polyketide sugar unit biosynthesis - Desulfosporosinus acidiphilus
KEGG pathway dai00523
Organism: Desulfosporosinus acidiphilus (Prokaryotes > Bacteria > Clostridia > Desulfosporosinus)
The steps and any description are KEGG's general ones. This genome's genes are matched to them by orthology.
Class: Metabolism > Metabolism of terpenoids and polyketides

dTDP-L-Rha biosynthesis, Glc-1P => dTDP-L-Rha (module M00793, complete in this genome):
(1) D-Glucose 1-phosphate => dTDP-glucose. dTTP + D-Glucose 1-phosphate <=> Diphosphate + dTDP-glucose (R02328, EC 2.7.7.24). Catalysed by glucose-1-phosphate thymidylyltransferase: Desaci_4287.
(2) dTDP-glucose => dTDP-4-oxo-6-deoxy-D-glucose. dTDP-glucose <=> dTDP-4-oxo-6-deoxy-D-glucose + H2O (R06513, EC 4.2.1.46). Catalysed by dTDP-glucose 4,6-dehydratase: Desaci_4286, Desaci_0627.
(3) dTDP-4-oxo-6-deoxy-D-glucose <=> dTDP-4-dehydro-beta-L-rhamnose (R06514, EC 5.1.3.13). Catalysed by dTDP-4-dehydrorhamnose 3,5-epimerase: Desaci_4284.
(4) dTDP-4-dehydro-beta-L-rhamnose => dTDP-L-rhamnose. dTDP-L-rhamnose + NADP+ <=> dTDP-4-dehydro-beta-L-rhamnose + NADPH + H+ (R02777, EC 1.1.1.133). Catalysed by dTDP-4-dehydrorhamnose reductase: Desaci_0613, Desaci_4285.

Modules complete in this genome:
  dTDP-L-Rha biosynthesis, Glc-1P => dTDP-L-Rha (M00793)
